Flp/Tad pili in Neomicrococcus aestuarii B18

Genome GCF_001887245.1 (Actinomycetota); 4 of 12 orthologous groups present.

- CpaB, Flp/Tad pilus assembly protein CpaB/RcpC (COG3745): BHE16_RS11820 (WP_198154280.1, 215 aa)
- CpaF, Flp/Tad pilus assembly ATPase CpaF/TadA (COG4962): BHE16_RS03360 (WP_071893695.1, 408 aa), BHE16_RS10775 (WP_198154253.1, 403 aa)
- TadB, Flp/Tad pilus assembly platform protein TadB (COG4965): BHE16_RS03350 (WP_232318066.1, 228 aa), BHE16_RS03355 (WP_071893694.1, 284 aa), BHE16_RS10780 (WP_157103293.1, 251 aa)
- TadC, Flp/Tad pilus assembly platform protein TadC (COG2064): BHE16_RS10785 (WP_232318016.1, 129 aa)
Not found in this genome: CpaA (COG4960), CpaC (COG4964), CpaE (COG4963), Flp (COG3847), RcpB (COG6008), TadD (COG5010), TadE (COG4961), TadF (COG6007)
